MapMan bin: Secondary metabolism > terpenoids > terpene biosynthesis > isopentenyl phosphate kinase
Species: Cucumis sativus L.
Database: MapMan bin assignment (PLAZA 5.0)
Identifier: 9.1.4.1
Parent bin: Secondary metabolism > terpenoids > terpene biosynthesis

Genes assigned to this bin (1):
- CsaV3_5G025100
